Solute transport > primary active transport > V-type ATPase complex > membrane V0 subcomplex > subunit a
Daucus carota, MapMan bin assignment (PLAZA 5.0)

Identifier: 24.1.1.1.1
Parent bin: Solute transport > primary active transport > V-type ATPase complex > membrane V0 subcomplex

Genes assigned to this bin (5):
- DCAR_001554
- DCAR_013844
- DCAR_005476
- DCAR_006034
- DCAR_023032
